Organism: Chenopodium quinoa
Source: MapMan bin assignment (PLAZA 5.0)

Synthase (2):
AUR62012678, LOC110731362

Deacylase (2):
LOC110724711, LOC110709865

MapMan bin: Lipid metabolism > glycerolipid biosynthesis > cardiolipin
Identifier: 5.2.8
Parent bin: Lipid metabolism > glycerolipid biosynthesis
Child terms with annotated genes: Lipid metabolism > glycerolipid biosynthesis > cardiolipin > cardiolipin synthase (2); Lipid metabolism > glycerolipid biosynthesis > cardiolipin > cardiolipin deacylase (2)
